Organism: Eucalyptus grandis
Source: MapMan bin assignment (MapMan 3, Phytozome 201)

Genes assigned to this bin (1):
- erythronic acid

MapMan bin: minor CHO metabolism > misc
Identifier: 3.99.1024
Parent bin: minor CHO metabolism > misc
